Clusters of the STRING functional association network
Organism: Eucalyptus grandis
Each line gives the genes, then the name.

EUGRSUZ_L02111, EUGRSUZ_K00897, A0A059A600, EUGRSUZ_K03027, EUGRSUZ_J01094, EUGRSUZ_J01095, EUGRSUZ_J01437, EUGRSUZ_J01435, A0A059AFV4, A0A059AI33, EUGRSUZ_I00734, EUGRSUZ_I00658, EUGRSUZ_I00735, EUGRSUZ_I01085, EUGRSUZ_I01391, EUGRSUZ_I02349, EUGRSUZ_H00739, A0A059AYA7, EUGRSUZ_H01553, EUGRSUZ_H01586, EUGRSUZ_H01581, EUGRSUZ_G00617, EUGRSUZ_G01292, A0A059BCR7, EUGRSUZ_G01764, EUGRSUZ_G01682, A0A059BDR0, EUGRSUZ_F00392, EUGRSUZ_F00593, EUGRSUZ_F00130, EUGRSUZ_F00389, EUGRSUZ_F02268, EUGRSUZ_F02554, EUGRSUZ_F02619, EUGRSUZ_E01840, A0A059C6W7, EUGRSUZ_E03007, A0A059C819, EUGRSUZ_E03241, EUGRSUZ_E04041, EUGRSUZ_E04035, EUGRSUZ_E04016, EUGRSUZ_D00208, EUGRSUZ_D00325, EUGRSUZ_D00324, EUGRSUZ_D00693, EUGRSUZ_D00891, EUGRSUZ_C02429, EUGRSUZ_C04022, EUGRSUZ_C04021, EUGRSUZ_B02003, EUGRSUZ_B01779, EUGRSUZ_B02742, EUGRSUZ_A01771, EUGRSUZ_A02484 -> Mixed, incl. Purine nucleoside transmembrane transport, and Protein glutamine dumper
EUGRSUZ_L02111, A0A059A600, EUGRSUZ_K03027, EUGRSUZ_J01094, EUGRSUZ_J01095, EUGRSUZ_J01437, EUGRSUZ_J01435, A0A059AFV4, A0A059AI33, EUGRSUZ_I00658, EUGRSUZ_I00735, EUGRSUZ_I01085, EUGRSUZ_I01391, EUGRSUZ_I02349, EUGRSUZ_H00739, A0A059AYA7, EUGRSUZ_H01553, EUGRSUZ_H01586, EUGRSUZ_H01581, EUGRSUZ_G00617, A0A059BCR7, EUGRSUZ_G01764, EUGRSUZ_G01682, A0A059BDR0, EUGRSUZ_F00392, EUGRSUZ_F00593, EUGRSUZ_F00130, EUGRSUZ_F00389, EUGRSUZ_F02268, EUGRSUZ_F02554, EUGRSUZ_F02619, EUGRSUZ_E01840, A0A059C6W7, EUGRSUZ_E03007, A0A059C819, EUGRSUZ_E03241, EUGRSUZ_E04041, EUGRSUZ_E04016, EUGRSUZ_D00208, EUGRSUZ_D00324, EUGRSUZ_D00693, EUGRSUZ_D00891, EUGRSUZ_C04022, EUGRSUZ_C04021, EUGRSUZ_B02003, EUGRSUZ_B01779, EUGRSUZ_A01771, EUGRSUZ_A02484 -> Mostly uncharacterized, incl. Purine nucleoside transmembrane transport, and Protein glutamine dumper
A0A059A600, EUGRSUZ_J01094, EUGRSUZ_J01095, EUGRSUZ_J01435, A0A059AFV4, A0A059AI33, EUGRSUZ_I00658, EUGRSUZ_I00735, EUGRSUZ_I01085, EUGRSUZ_I01391, EUGRSUZ_H00739, EUGRSUZ_H01553, EUGRSUZ_H01586, EUGRSUZ_H01581, EUGRSUZ_G00617, A0A059BCR7, EUGRSUZ_G01764, EUGRSUZ_G01682, A0A059BDR0, EUGRSUZ_F00593, EUGRSUZ_F00130, EUGRSUZ_F00389, EUGRSUZ_F02268, EUGRSUZ_F02554, EUGRSUZ_F02619, EUGRSUZ_E01840, A0A059C6W7, EUGRSUZ_E03007, EUGRSUZ_E03241, EUGRSUZ_E04041, EUGRSUZ_E04016, EUGRSUZ_D00324, EUGRSUZ_C04022, EUGRSUZ_C04021, EUGRSUZ_B02003, EUGRSUZ_B01779, EUGRSUZ_A01771, EUGRSUZ_A02484 -> Mostly uncharacterized, incl. Purine nucleoside transmembrane transport, and Protein glutamine dumper
A0A059A600, EUGRSUZ_J01094, EUGRSUZ_J01435, A0A059AFV4, A0A059AI33, EUGRSUZ_I00658, EUGRSUZ_I00735, EUGRSUZ_I01085, EUGRSUZ_I01391, EUGRSUZ_H01553, EUGRSUZ_H01586, EUGRSUZ_H01581, EUGRSUZ_G00617, A0A059BCR7, EUGRSUZ_G01682, A0A059BDR0, EUGRSUZ_F00130, EUGRSUZ_F00389, EUGRSUZ_F02268, EUGRSUZ_F02619, EUGRSUZ_E01840, A0A059C6W7, EUGRSUZ_E03241, EUGRSUZ_E04041, EUGRSUZ_E04016, EUGRSUZ_D00324, EUGRSUZ_C04022, EUGRSUZ_C04021, EUGRSUZ_B02003, EUGRSUZ_B01779, EUGRSUZ_A01771, EUGRSUZ_A02484 -> Mostly uncharacterized, incl. Protein glutamine dumper, and Protein of unknown function DUF620
A0A059A600, EUGRSUZ_J01094, EUGRSUZ_J01435, A0A059AFV4, A0A059AI33, EUGRSUZ_I00658, EUGRSUZ_I01085, EUGRSUZ_I01391, EUGRSUZ_H01586, EUGRSUZ_H01581, EUGRSUZ_G01682, A0A059BDR0, EUGRSUZ_F00389, EUGRSUZ_F02268, EUGRSUZ_E01840, EUGRSUZ_E03241, EUGRSUZ_E04041, EUGRSUZ_E04016, EUGRSUZ_D00324, EUGRSUZ_C04022, EUGRSUZ_B01779, EUGRSUZ_A01771, EUGRSUZ_A02484 -> Mixed, incl. Purine nucleoside transmembrane transport, and Regulation of amine transport
A0A059A600, EUGRSUZ_J01094, EUGRSUZ_J01435, A0A059AI33, EUGRSUZ_H01586, EUGRSUZ_G01682, EUGRSUZ_F02268, EUGRSUZ_E03241, EUGRSUZ_E04041, EUGRSUZ_B01779, EUGRSUZ_A02484 -> Mostly uncharacterized, incl. Regulation of amine transport, and Protein of unknown function DUF620
EUGRSUZ_J01094, A0A059AI33, EUGRSUZ_G01682, EUGRSUZ_E03241, EUGRSUZ_E04041, EUGRSUZ_A02484 -> Mixed, incl. Protein DMP, and Purine nucleoside transmembrane transport
A0A059AFV4, EUGRSUZ_I00658, EUGRSUZ_I01085, EUGRSUZ_I01391, EUGRSUZ_H01581, A0A059BDR0, EUGRSUZ_F00389, EUGRSUZ_E01840, EUGRSUZ_E04016, EUGRSUZ_C04022, EUGRSUZ_A01771 -> Mostly uncharacterized, incl. At4g28100-like, and Cupin
EUGRSUZ_I01085, EUGRSUZ_H01581, A0A059BDR0, EUGRSUZ_E04016, EUGRSUZ_A01771 -> Mixed, incl. At4g28100-like, and Negative chemotaxis
EUGRSUZ_I00735, A0A059BCR7, EUGRSUZ_F00130, A0A059C6W7, EUGRSUZ_B02003 -> Mixed, incl. Protein of unknown function DUF1068, and Protein of unknown function DUF620
EUGRSUZ_L02111, EUGRSUZ_K03027, EUGRSUZ_J01437, A0A059AYA7, EUGRSUZ_F00392, A0A059C819, EUGRSUZ_D00208 -> Mixed, incl. Regulation of amine transport, and Purine nucleoside transmembrane transport
EUGRSUZ_K00897, EUGRSUZ_I00734, EUGRSUZ_G01292, EUGRSUZ_D00325, EUGRSUZ_C02429 -> Mixed, incl. At4g28100-like, and Protein glutamine dumper
EUGRSUZ_I01390, A0A059AZ89, EUGRSUZ_F00131, EUGRSUZ_F00390, EUGRSUZ_E04028 -> Mixed, incl. Negative chemotaxis, and Purine nucleoside transmembrane transport
EUGRSUZ_H01097, EUGRSUZ_F00391, EUGRSUZ_F02269, A0A059CAR9, EUGRSUZ_D00835, A0A059DHV9 -> Mixed, incl. Regulation of cell wall macromolecule metabolic process, and tRNA 5-leader removal
EUGRSUZ_J01438, EUGRSUZ_F01657, EUGRSUZ_E04034, EUGRSUZ_D00332, EUGRSUZ_D00839, EUGRSUZ_A01682 -> Mixed, incl. Regulation of amine transport, and Heavy metal-associated isoprenylated plant protein 1/3/5/6
EUGRSUZ_I01146, EUGRSUZ_I02810, EUGRSUZ_F00590, EUGRSUZ_E04033, EUGRSUZ_A01730 -> Mixed, incl. Protein of unknown function (DUF1685), and Caffeate O-methyltransferase activity
EUGRSUZ_J01439, EUGRSUZ_I00927, EUGRSUZ_I02348, EUGRSUZ_F01552, EUGRSUZ_C04164 -> Mixed, incl. Regulation of amine transport, and Protein of unknown function (DUF1685)
EUGRSUZ_J00255, EUGRSUZ_J02622, EUGRSUZ_I01086, EUGRSUZ_I02458, EUGRSUZ_H00954, A0A059BD36, EUGRSUZ_G01678, EUGRSUZ_F00246, A0A059C809, A0A059C8X0, EUGRSUZ_E03794, EUGRSUZ_E04031, EUGRSUZ_E04040, EUGRSUZ_D00326, EUGRSUZ_D00331, EUGRSUZ_D00330, EUGRSUZ_D01348, EUGRSUZ_C03773 -> Mixed, incl. Protein of unknown function DUF620, and Purine nucleoside transmembrane transport
EUGRSUZ_J02622, EUGRSUZ_I01086, EUGRSUZ_I02458, EUGRSUZ_H00954, A0A059BD36, EUGRSUZ_G01678, EUGRSUZ_F00246, A0A059C809, A0A059C8X0, EUGRSUZ_E04040, EUGRSUZ_D00326, EUGRSUZ_D00330, EUGRSUZ_D01348 -> Mixed, incl. Protein of unknown function DUF620, and Purine nucleoside transmembrane transport
EUGRSUZ_J02622, EUGRSUZ_I01086, EUGRSUZ_H00954, A0A059BD36, EUGRSUZ_F00246, A0A059C8X0, EUGRSUZ_D00326, EUGRSUZ_D01348 -> Mixed, incl. Lipase, GDXG, putative histidine active site, and Protein of unknown function DUF620
EUGRSUZ_I02458, EUGRSUZ_G01678, A0A059C809, EUGRSUZ_E04040, EUGRSUZ_D00330 -> Mixed, incl. Protein of unknown function DUF620, and Purine nucleoside transmembrane transport
EUGRSUZ_J00255, EUGRSUZ_E03794, EUGRSUZ_E04031, EUGRSUZ_D00331, EUGRSUZ_C03773 -> Mixed, incl. Protein of unknown function DUF620, and Purine nucleoside transmembrane transport
EUGRSUZ_G01294, EUGRSUZ_F01650, EUGRSUZ_F04476, EUGRSUZ_E03877, EUGRSUZ_E03761 -> Protein of unknown function DUF620, and Gibberellin regulated protein
EUGRSUZ_H04220, EUGRSUZ_F03781, EUGRSUZ_E04025, EUGRSUZ_D00328, EUGRSUZ_A01732 -> Mixed, incl. Glycosaminoglycan binding, and Transport of virus in multicellular host
EUGRSUZ_K00155, EUGRSUZ_K01431, EUGRSUZ_H01128, EUGRSUZ_H02125, EUGRSUZ_G02112, EUGRSUZ_F02869, EUGRSUZ_E01707, EUGRSUZ_E04036, EUGRSUZ_E04201, EUGRSUZ_E04119, EUGRSUZ_E04184, EUGRSUZ_D02503, EUGRSUZ_B00868, EUGRSUZ_B03896 -> Mostly uncharacterized, incl. At4g28100-like, and Movement in host
EUGRSUZ_F02869, EUGRSUZ_E01707, EUGRSUZ_E04036, EUGRSUZ_E04201, EUGRSUZ_D02503, EUGRSUZ_B00868 -> Mixed, incl. At4g28100-like, and Purine nucleoside transmembrane transport
EUGRSUZ_I02414, EUGRSUZ_E01030, EUGRSUZ_D00013, EUGRSUZ_B02614, EUGRSUZ_A02292 -> KH domain, and Positive regulation of tetrapyrrole metabolic process
EUGRSUZ_J00087, EUGRSUZ_J02174, EUGRSUZ_H02867, EUGRSUZ_H04030, EUGRSUZ_H03625, EUGRSUZ_G00317, EUGRSUZ_E01790, A0A059C7D7, EUGRSUZ_E04026, EUGRSUZ_E04027, EUGRSUZ_E04032, EUGRSUZ_E04165, EUGRSUZ_B02125 -> Mixed, incl. Petal formation-expressed, and Mediator of RNA polymerase II transcription subunit 15a/b/c-like
EUGRSUZ_J02174, EUGRSUZ_H02867, EUGRSUZ_H03625, EUGRSUZ_E04032, EUGRSUZ_E04165 -> Mixed, incl. Domain of unknown function DUF641, plant, and Petal formation-expressed
EUGRSUZ_H04030, EUGRSUZ_G00317, EUGRSUZ_E01790, A0A059C7D7, EUGRSUZ_E04026, EUGRSUZ_B02125 -> Mixed, incl. Protein of unknown function (DUF1685), and Petal formation-expressed
EUGRSUZ_L01713, A0A058ZTW2, EUGRSUZ_H01662, EUGRSUZ_F04125, EUGRSUZ_E04338, A0A059CID4, EUGRSUZ_B03732 -> Mixed, incl. Ent-kaurenoate oxidase activity, and Protein of unknown function (DUF1685)
EUGRSUZ_L02419, EUGRSUZ_L02112, A0A058ZX76, EUGRSUZ_E03630, EUGRSUZ_A02219 -> Allene oxide cyclase/Dirigent protein, and Aspartic peptidase A1 family
EUGRSUZ_K00945, EUGRSUZ_K02100, EUGRSUZ_G03008, EUGRSUZ_E00775, EUGRSUZ_E00809, EUGRSUZ_D01978, EUGRSUZ_A02478 -> Mixed, incl. Uncharacterized protein At4g22758-like, and Allene oxide cyclase/Dirigent protein
A0A058ZQW2, EUGRSUZ_K01786, EUGRSUZ_K02472, EUGRSUZ_K02337, EUGRSUZ_K03283, EUGRSUZ_I00539, EUGRSUZ_I02722, EUGRSUZ_H03333, EUGRSUZ_F00160, EUGRSUZ_F00592, EUGRSUZ_F02851, EUGRSUZ_F03932, EUGRSUZ_C00451, EUGRSUZ_C02731, EUGRSUZ_B03715, EUGRSUZ_A02289 -> Mixed, incl. Transmembrane protein DDB_G0292058-like, and Gibberellin regulated protein
A0A058ZQW2, EUGRSUZ_K01786, EUGRSUZ_K02472, EUGRSUZ_K03283, EUGRSUZ_I02722, EUGRSUZ_F00160, EUGRSUZ_F00592, EUGRSUZ_F02851, EUGRSUZ_F03932, EUGRSUZ_C00451, EUGRSUZ_C02731 -> Mixed, incl. Transmembrane protein DDB_G0292058-like, and F-box protein SNE/GID2
A0A058ZQW2, EUGRSUZ_K03283, EUGRSUZ_F00160, EUGRSUZ_F00592, EUGRSUZ_F02851 -> F-box protein SNE/GID2, and Gibberellin regulated protein
EUGRSUZ_K02337, EUGRSUZ_I00539, EUGRSUZ_H03333, EUGRSUZ_B03715, EUGRSUZ_A02289 -> Oxygen-evolving enhancer protein 3, and Gibberellin regulated protein
EUGRSUZ_K02349, A0A059BF69, EUGRSUZ_F02125, EUGRSUZ_D00026, EUGRSUZ_A02504 -> Mixed, incl. At4g08330-like, and VQ motif-containing protein 15/22
EUGRSUZ_L01806, EUGRSUZ_L00238, A0A058ZWF0, EUGRSUZ_K00454, EUGRSUZ_J00573, EUGRSUZ_J00948, A0A059AG39, EUGRSUZ_J02080, EUGRSUZ_I00296, EUGRSUZ_I00411, EUGRSUZ_I01726, EUGRSUZ_H00558, EUGRSUZ_G01461, A0A059BET6, EUGRSUZ_G02351, EUGRSUZ_F00032, EUGRSUZ_F02376, A0A059BUQ6, EUGRSUZ_E01832, A0A059C643, A0A059CKC3, EUGRSUZ_B00635, EUGRSUZ_B00505, EUGRSUZ_B01253, EUGRSUZ_B01243, EUGRSUZ_B02063, EUGRSUZ_B02472, EUGRSUZ_B03525, EUGRSUZ_B04038, EUGRSUZ_A01215, EUGRSUZ_A02678, EUGRSUZ_A02384 -> Mostly uncharacterized, incl. 11-S seed storage protein, plant, and NmrA-like domain
EUGRSUZ_L01806, EUGRSUZ_L00238, A0A058ZWF0, EUGRSUZ_J00948, A0A059AG39, EUGRSUZ_J02080, EUGRSUZ_I00411, EUGRSUZ_I01726, EUGRSUZ_H00558, EUGRSUZ_G01461, EUGRSUZ_F00032, EUGRSUZ_F02376, A0A059BUQ6, EUGRSUZ_E01832, A0A059C643, EUGRSUZ_B00635, EUGRSUZ_B00505, EUGRSUZ_B01243, EUGRSUZ_B02063, EUGRSUZ_B03525, EUGRSUZ_B04038, EUGRSUZ_A01215, EUGRSUZ_A02678 -> Mostly uncharacterized, incl. 11-S seed storage protein, plant, and UV-B-induced protein At3g17800-like
